A KEGG organism pathway
Organism: Spermophilus citellus (European ground squirrel)
Genes are placed on KEGG's reference pathway by orthology. The organism may not use every step.
Only part of this genome's gene assignments is listed here.

## Reactions
Crotonoyl-CoA => (S)-3-Hydroxybutanoyl-CoA. (S)-3-Hydroxybutanoyl-CoA <=> Crotonoyl-CoA + H2O (R03026, EC 4.2.1.17). Catalysed by enoyl-CoA hydratase: ECHS1 (308634253); enoyl-CoA hydratase / long-chain 3-hydroxyacyl-CoA dehydrogenase: HADHA (308632515).
L-Lysine => N6-(L-1,3-Dicarboxypropyl)-L-lysine. N6-(L-1,3-Dicarboxypropyl)-L-lysine + NADP+ + H2O <=> L-Lysine + 2-Oxoglutarate + NADPH + H+ (R00716, EC 1.5.1.8). Catalysed by alpha-aminoadipic semialdehyde synthase: AASS (308644336).
N6-(L-1,3-Dicarboxypropyl)-L-lysine <=> L-2-Aminoadipate 6-semialdehyde. N6-(L-1,3-Dicarboxypropyl)-L-lysine + NAD+ + H2O <=> L-Glutamate + L-2-Aminoadipate 6-semialdehyde + NADH + H+ (R02313, EC 1.5.1.9). Catalysed by alpha-aminoadipic semialdehyde synthase: AASS.
Enzyme N6-(dihydrolipoyl)lysine => Enzyme N6-(lipoyl)lysine. Enzyme N6-(dihydrolipoyl)lysine + NAD+ <=> Enzyme N6-(lipoyl)lysine + NADH + H+ (R07618, EC 1.8.1.4). Catalysed by dihydrolipoyl dehydrogenase: DLD (308643606).
L-Pipecolate => (S)-2,3,4,5-Tetrahydropyridine-2-carboxylate. L-Pipecolate + Oxygen <=> (S)-2,3,4,5-Tetrahydropyridine-2-carboxylate + Hydrogen peroxide (R02204, EC 1.5.3.7). Catalysed by sarcosine oxidase / L-pipecolate oxidase: PIPOX (308637003).
Protein lysine => Procollagen 5-hydroxy-L-lysine. Protein lysine + 2-Oxoglutarate + Oxygen <=> Procollagen 5-hydroxy-L-lysine + Succinate + CO2 (R03376, EC 1.14.11.4). Catalysed by procollagen-lysine,2-oxoglutarate 5-dioxygenase 2: PLOD2 (308653277), LOC308658983 (308658983); lysyl hydroxylase/galactosyltransferase/glucosyltransferase: PLOD3 (308651863).
Procollagen 5-hydroxy-L-lysine => 5-(D-Galactosyloxy)-L-lysine-procollagen. UDP-alpha-D-galactose + Procollagen 5-hydroxy-L-lysine <=> UDP + 5-(D-Galactosyloxy)-L-lysine-procollagen (R03380, EC 2.4.1.50). Catalysed by collagen beta-1,O-galactosyltransferase: COLGALT1 (308644559), COLGALT2 (308652414); lysyl hydroxylase/galactosyltransferase/glucosyltransferase: PLOD3.
Protein lysine => Protein N6-methyl-L-lysine. Protein lysine + S-Adenosyl-L-methionine <=> Protein N6-methyl-L-lysine + S-Adenosyl-L-homocysteine (R03875, EC 2.1.1.354, 2.1.1.355, 2.1.1.357, 2.1.1.360, 2.1.1.364, 2.1.1.367). Catalysed by [histone H3]-lysine4 N-trimethyltransferase MLL1: KMT2A (308658935); [histone H3]-lysine4 N-trimethyltransferase MLL5: KMT2E (308644634); [histone H3]-lysine4 N-trimethyltransferase SETD1: SETD1B (308645988), SETD1A (308652139); [histone H3]-lysine79 N-trimethyltransferase: DOT1L (308644952); [histone H3]-lysine4 N-methyltransferase: SETD7 (308655011); [histone H3]-lysine9 N-trimethyltransferase PRDM2: PRDM2 (308656717); [histone H3]-lysine4 N-trimethyltransferase MLL4: KMT2B (308637541); [histone H3]-lysine36 N-dimethyltransferase NSD1: NSD1 (308641096); [histone H3]-lysine9 N-methyltransferase: PRDM16 (308655243).
Protein N6-methyl-L-lysine => Protein N6,N6-dimethyl-L-lysine. S-Adenosyl-L-methionine + Protein N6-methyl-L-lysine <=> S-Adenosyl-L-homocysteine + Protein N6,N6-dimethyl-L-lysine (R04866, EC 2.1.1.354, 2.1.1.355, 2.1.1.357, 2.1.1.360). Catalysed by [histone H3]-lysine4 N-trimethyltransferase MLL1: KMT2A; [histone H3]-lysine4 N-trimethyltransferase MLL5: KMT2E; [histone H3]-lysine4 N-trimethyltransferase SETD1: SETD1B, SETD1A; [histone H3]-lysine79 N-trimethyltransferase: DOT1L; [histone H3]-lysine9 N-trimethyltransferase PRDM2: PRDM2; [histone H3]-lysine4 N-trimethyltransferase MLL4: KMT2B; [histone H3]-lysine36 N-dimethyltransferase NSD1: NSD1.
Protein N6,N6-dimethyl-L-lysine => Protein N6,N6,N6-trimethyl-L-lysine. S-Adenosyl-L-methionine + Protein N6,N6-dimethyl-L-lysine <=> S-Adenosyl-L-homocysteine + Protein N6,N6,N6-trimethyl-L-lysine (R04867, EC 2.1.1.354, 2.1.1.355, 2.1.1.360). Catalysed by [histone H3]-lysine4 N-trimethyltransferase MLL1: KMT2A; [histone H3]-lysine4 N-trimethyltransferase MLL5: KMT2E; [histone H3]-lysine4 N-trimethyltransferase SETD1: SETD1B, SETD1A; [histone H3]-lysine79 N-trimethyltransferase: DOT1L; [histone H3]-lysine9 N-trimethyltransferase PRDM2: PRDM2; [histone H3]-lysine4 N-trimethyltransferase MLL4: KMT2B; [histone H3]-lysine36 N-dimethyltransferase NSD1: NSD1.
N6,N6,N6-Trimethyl-L-lysine => (3S)-3-Hydroxy-N6,N6,N6-trimethyl-L-lysine. N6,N6,N6-Trimethyl-L-lysine + 2-Oxoglutarate + Oxygen <=> (3S)-3-Hydroxy-N6,N6,N6-trimethyl-L-lysine + Succinate + CO2 (R03451, EC 1.14.11.8). Catalysed by trimethyllysine dioxygenase: TMLHE (308639983).
4-Trimethylammoniobutanal => 4-Trimethylammoniobutanoate. 4-Trimethylammoniobutanal + NAD+ + H2O <=> 4-Trimethylammoniobutanoate + NADH + H+ (R03283, EC 1.2.1.3, 1.2.1.47). Catalysed by aldehyde dehydrogenase family 9 member A1: ALDH9A1 (308651446).

Name of this pathway: Lysine degradation - Spermophilus citellus (European ground squirrel)
KEGG pathway scil00310
Class: Metabolism > Amino acid metabolism
